A KEGG organism pathway
Organism: Varanus komodoensis (Komodo dragon) (Eukaryotes > Animals > Reptiles > Squamata)
Projected from a reference pathway through KEGG orthologs, so not all of it need apply to this organism.

## Reaction sequence 1
Step 1: Palmitoyl-CoA => trans-Hexadec-2-enoyl-CoA. Palmitoyl-CoA + FAD <=> trans-Hexadec-2-enoyl-CoA + FADH2 (R01279, EC 1.3.3.6, 1.3.8.7, 1.3.8.8, 1.3.8.9). Catalysed by acyl-CoA oxidase: ACOX3 (123017047), ACOX1 (123035448); acyl-CoA dehydrogenase: ACADM (123028806); long-chain-acyl-CoA dehydrogenase: ACADL (123024353); very long chain acyl-CoA dehydrogenase: ACADVL (123016648).
Step 2: trans-Hexadec-2-enoyl-CoA <=> (S)-3-Hydroxyhexadecanoyl-CoA. (S)-3-Hydroxyhexadecanoyl-CoA <=> trans-Hexadec-2-enoyl-CoA + H2O (R04738, EC 4.2.1.17). Catalysed by enoyl-CoA hydratase: ECHS1 (123035903); enoyl-CoA hydratase / 3-hydroxyacyl-CoA dehydrogenase / 3,2-trans-enoyl-CoA isomerase: EHHADH (123025753); enoyl-CoA hydratase / long-chain 3-hydroxyacyl-CoA dehydrogenase: HADHA (123018734).
Step 3: (S)-3-Hydroxyhexadecanoyl-CoA <=> 3-Oxopalmitoyl-CoA. (S)-3-Hydroxyhexadecanoyl-CoA + NAD+ <=> 3-Oxopalmitoyl-CoA + NADH + H+ (R04737, EC 1.1.1.211, 1.1.1.35). Catalysed by 3-hydroxyacyl-CoA dehydrogenase: HADH (123023108); enoyl-CoA hydratase / 3-hydroxyacyl-CoA dehydrogenase / 3,2-trans-enoyl-CoA isomerase: EHHADH; enoyl-CoA hydratase / long-chain 3-hydroxyacyl-CoA dehydrogenase: HADHA.
Step 4: 3-Oxopalmitoyl-CoA <=> Tetradecanoyl-CoA + Acetyl-CoA. Tetradecanoyl-CoA + Acetyl-CoA <=> CoA + 3-Oxopalmitoyl-CoA (R03991, EC 2.3.1.16). Catalysed by acetyl-CoA acyltransferase 2: ACAA2 (123023993); acetyl-CoA acyltransferase: HADHB (123018761); acetyl-CoA acyltransferase 1: ACAA1 (123020994).
Step 5: Tetradecanoyl-CoA => trans-Tetradec-2-enoyl-CoA. Tetradecanoyl-CoA + FAD <=> trans-Tetradec-2-enoyl-CoA + FADH2 (R03990, EC 1.3.3.6, 1.3.8.7, 1.3.8.8, 1.3.8.9). Catalysed by acyl-CoA oxidase: ACOX3, ACOX1; acyl-CoA dehydrogenase: ACADM; long-chain-acyl-CoA dehydrogenase: ACADL; very long chain acyl-CoA dehydrogenase: ACADVL.
Step 6: trans-Tetradec-2-enoyl-CoA <=> (S)-3-Hydroxytetradecanoyl-CoA. (S)-3-Hydroxytetradecanoyl-CoA <=> trans-Tetradec-2-enoyl-CoA + H2O (R04740, EC 4.2.1.17). Catalysed by enoyl-CoA hydratase: ECHS1; enoyl-CoA hydratase / 3-hydroxyacyl-CoA dehydrogenase / 3,2-trans-enoyl-CoA isomerase: EHHADH; enoyl-CoA hydratase / long-chain 3-hydroxyacyl-CoA dehydrogenase: HADHA.
Step 7: (S)-3-Hydroxytetradecanoyl-CoA <=> 3-Oxotetradecanoyl-CoA. (S)-3-Hydroxytetradecanoyl-CoA + NAD+ <=> 3-Oxotetradecanoyl-CoA + NADH (R04739, EC 1.1.1.211, 1.1.1.35). Catalysed by 3-hydroxyacyl-CoA dehydrogenase: HADH; enoyl-CoA hydratase / 3-hydroxyacyl-CoA dehydrogenase / 3,2-trans-enoyl-CoA isomerase: EHHADH; enoyl-CoA hydratase / long-chain 3-hydroxyacyl-CoA dehydrogenase: HADHA.
Step 8: 3-Oxotetradecanoyl-CoA <=> Lauroyl-CoA + Acetyl-CoA. Lauroyl-CoA + Acetyl-CoA <=> CoA + 3-Oxotetradecanoyl-CoA (R03858, EC 2.3.1.16). Catalysed by acetyl-CoA acyltransferase 2: ACAA2; acetyl-CoA acyltransferase: HADHB; acetyl-CoA acyltransferase 1: ACAA1.
Step 9: Lauroyl-CoA => 2-trans-Dodecenoyl-CoA. Lauroyl-CoA + FAD <=> 2-trans-Dodecenoyl-CoA + FADH2 (R03857, EC 1.3.3.6, 1.3.8.7, 1.3.8.8). Catalysed by acyl-CoA oxidase: ACOX3, ACOX1; acyl-CoA dehydrogenase: ACADM; long-chain-acyl-CoA dehydrogenase: ACADL.
Step 10: 2-trans-Dodecenoyl-CoA <=> (S)-3-Hydroxydodecanoyl-CoA. (S)-3-Hydroxydodecanoyl-CoA <=> 2-trans-Dodecenoyl-CoA + H2O (R04170, EC 4.2.1.17). Catalysed by enoyl-CoA hydratase: ECHS1; enoyl-CoA hydratase / 3-hydroxyacyl-CoA dehydrogenase / 3,2-trans-enoyl-CoA isomerase: EHHADH; enoyl-CoA hydratase / long-chain 3-hydroxyacyl-CoA dehydrogenase: HADHA.
Step 11: (S)-3-Hydroxydodecanoyl-CoA <=> 3-Oxododecanoyl-CoA. (S)-3-Hydroxydodecanoyl-CoA + NAD+ <=> 3-Oxododecanoyl-CoA + NADH + H+ (R04741, EC 1.1.1.211, 1.1.1.35). Catalysed by 3-hydroxyacyl-CoA dehydrogenase: HADH; enoyl-CoA hydratase / 3-hydroxyacyl-CoA dehydrogenase / 3,2-trans-enoyl-CoA isomerase: EHHADH; enoyl-CoA hydratase / long-chain 3-hydroxyacyl-CoA dehydrogenase: HADHA.
Step 12: 3-Oxododecanoyl-CoA <=> Decanoyl-CoA + Acetyl-CoA. Decanoyl-CoA + Acetyl-CoA <=> CoA + 3-Oxododecanoyl-CoA (R04742, EC 2.3.1.16). Catalysed by acetyl-CoA acyltransferase 2: ACAA2; acetyl-CoA acyltransferase: HADHB; acetyl-CoA acyltransferase 1: ACAA1.
Step 13: Decanoyl-CoA => trans-Dec-2-enoyl-CoA. Decanoyl-CoA + FAD <=> trans-Dec-2-enoyl-CoA + FADH2 (R04754, EC 1.3.3.6, 1.3.8.7, 1.3.8.8). Catalysed by acyl-CoA oxidase: ACOX3, ACOX1; acyl-CoA dehydrogenase: ACADM; long-chain-acyl-CoA dehydrogenase: ACADL.
Step 14: trans-Dec-2-enoyl-CoA <=> (S)-Hydroxydecanoyl-CoA. (S)-Hydroxydecanoyl-CoA <=> trans-Dec-2-enoyl-CoA + H2O (R04744, EC 4.2.1.17). Catalysed by enoyl-CoA hydratase: ECHS1; enoyl-CoA hydratase / 3-hydroxyacyl-CoA dehydrogenase / 3,2-trans-enoyl-CoA isomerase: EHHADH; enoyl-CoA hydratase / long-chain 3-hydroxyacyl-CoA dehydrogenase: HADHA.
Step 15: (S)-Hydroxydecanoyl-CoA <=> 3-Oxodecanoyl-CoA. (S)-Hydroxydecanoyl-CoA + NAD+ <=> 3-Oxodecanoyl-CoA + NADH + H+ (R04743, EC 1.1.1.211, 1.1.1.35). Catalysed by 3-hydroxyacyl-CoA dehydrogenase: HADH; enoyl-CoA hydratase / 3-hydroxyacyl-CoA dehydrogenase / 3,2-trans-enoyl-CoA isomerase: EHHADH; enoyl-CoA hydratase / long-chain 3-hydroxyacyl-CoA dehydrogenase: HADHA.
Step 16: 3-Oxodecanoyl-CoA <=> Octanoyl-CoA + Acetyl-CoA. Octanoyl-CoA + Acetyl-CoA <=> CoA + 3-Oxodecanoyl-CoA (R03778, EC 2.3.1.16). Catalysed by acetyl-CoA acyltransferase 2: ACAA2; acetyl-CoA acyltransferase: HADHB; acetyl-CoA acyltransferase 1: ACAA1.
Step 17: Octanoyl-CoA => trans-Oct-2-enoyl-CoA. Octanoyl-CoA + FAD <=> trans-Oct-2-enoyl-CoA + FADH2 (R03777, EC 1.3.3.6, 1.3.8.7, 1.3.8.8). Catalysed by acyl-CoA oxidase: ACOX3, ACOX1; acyl-CoA dehydrogenase: ACADM; long-chain-acyl-CoA dehydrogenase: ACADL.
Step 18: trans-Oct-2-enoyl-CoA <=> (S)-3-Hydroxyoctanoyl-CoA. (S)-3-Hydroxyoctanoyl-CoA <=> trans-Oct-2-enoyl-CoA + H2O (R04746, EC 4.2.1.17). Catalysed by enoyl-CoA hydratase: ECHS1; enoyl-CoA hydratase / 3-hydroxyacyl-CoA dehydrogenase / 3,2-trans-enoyl-CoA isomerase: EHHADH; enoyl-CoA hydratase / long-chain 3-hydroxyacyl-CoA dehydrogenase: HADHA.
Step 19: (S)-3-Hydroxyoctanoyl-CoA <=> 3-Oxooctanoyl-CoA. (S)-3-Hydroxyoctanoyl-CoA + NAD+ <=> 3-Oxooctanoyl-CoA + NADH + H+ (R04745, EC 1.1.1.211, 1.1.1.35). Catalysed by 3-hydroxyacyl-CoA dehydrogenase: HADH; enoyl-CoA hydratase / 3-hydroxyacyl-CoA dehydrogenase / 3,2-trans-enoyl-CoA isomerase: EHHADH; enoyl-CoA hydratase / long-chain 3-hydroxyacyl-CoA dehydrogenase: HADHA.
Step 20: 3-Oxooctanoyl-CoA <=> Hexanoyl-CoA + Acetyl-CoA. Hexanoyl-CoA + Acetyl-CoA <=> CoA + 3-Oxooctanoyl-CoA (R04747, EC 2.3.1.16). Catalysed by acetyl-CoA acyltransferase 2: ACAA2; acetyl-CoA acyltransferase: HADHB; acetyl-CoA acyltransferase 1: ACAA1.
Step 21: Hexanoyl-CoA => trans-Hex-2-enoyl-CoA. Hexanoyl-CoA + FAD <=> trans-Hex-2-enoyl-CoA + FADH2 (R04751, EC 1.3.3.6, 1.3.8.1, 1.3.8.5, 1.3.8.7, 1.3.8.8). Catalysed by acyl-CoA oxidase: ACOX3, ACOX1; butyryl-CoA dehydrogenase: ACADS (123030412); acyl-CoA dehydrogenase: ACADM; long-chain-acyl-CoA dehydrogenase: ACADL; short-chain 2-methylacyl-CoA dehydrogenase: ACADSB (123031110).
Step 22: trans-Hex-2-enoyl-CoA <=> (S)-Hydroxyhexanoyl-CoA. (S)-Hydroxyhexanoyl-CoA <=> trans-Hex-2-enoyl-CoA + H2O (R04749, EC 4.2.1.17). Catalysed by enoyl-CoA hydratase: ECHS1; enoyl-CoA hydratase / 3-hydroxyacyl-CoA dehydrogenase / 3,2-trans-enoyl-CoA isomerase: EHHADH; enoyl-CoA hydratase / long-chain 3-hydroxyacyl-CoA dehydrogenase: HADHA.
Step 23: (S)-Hydroxyhexanoyl-CoA <=> 3-Oxohexanoyl-CoA. (S)-Hydroxyhexanoyl-CoA + NAD+ <=> 3-Oxohexanoyl-CoA + NADH + H+ (R04748, EC 1.1.1.211, 1.1.1.35). Catalysed by 3-hydroxyacyl-CoA dehydrogenase: HADH; enoyl-CoA hydratase / 3-hydroxyacyl-CoA dehydrogenase / 3,2-trans-enoyl-CoA isomerase: EHHADH; enoyl-CoA hydratase / long-chain 3-hydroxyacyl-CoA dehydrogenase: HADHA.
Step 24: 3-Oxohexanoyl-CoA <=> Butanoyl-CoA + Acetyl-CoA. Acetyl-CoA + Butanoyl-CoA <=> CoA + 3-Oxohexanoyl-CoA (R01177, EC 2.3.1.16, 2.3.1.9). Catalysed by acetyl-CoA C-acetyltransferase: ACAT2 (123019152), ACAT1 (123029006); acetyl-CoA acyltransferase 2: ACAA2; acetyl-CoA acyltransferase: HADHB; acetyl-CoA acyltransferase 1: ACAA1.
Step 25: Butanoyl-CoA => Crotonoyl-CoA. Butanoyl-CoA + FAD <=> FADH2 + Crotonoyl-CoA (R01175, EC 1.3.3.6, 1.3.8.1, 1.3.8.7). Catalysed by acyl-CoA oxidase: ACOX3, ACOX1; butyryl-CoA dehydrogenase: ACADS; acyl-CoA dehydrogenase: ACADM; short-chain 2-methylacyl-CoA dehydrogenase: ACADSB.
Step 26: Crotonoyl-CoA <=> (S)-3-Hydroxybutanoyl-CoA. (S)-3-Hydroxybutanoyl-CoA <=> Crotonoyl-CoA + H2O (R03026, EC 4.2.1.17). Catalysed by enoyl-CoA hydratase: ECHS1; enoyl-CoA hydratase / 3-hydroxyacyl-CoA dehydrogenase / 3,2-trans-enoyl-CoA isomerase: EHHADH; enoyl-CoA hydratase / long-chain 3-hydroxyacyl-CoA dehydrogenase: HADHA.
Step 27: (S)-3-Hydroxybutanoyl-CoA <=> Acetoacetyl-CoA. (S)-3-Hydroxybutanoyl-CoA + NAD+ <=> Acetoacetyl-CoA + NADH + H+ (R01975, EC 1.1.1.35). Catalysed by 3-hydroxyacyl-CoA dehydrogenase: HADH; enoyl-CoA hydratase / 3-hydroxyacyl-CoA dehydrogenase / 3,2-trans-enoyl-CoA isomerase: EHHADH.
Step 28: Acetoacetyl-CoA <=> Acetyl-CoA. 2 Acetyl-CoA <=> CoA + Acetoacetyl-CoA (R00238, EC 2.3.1.16, 2.3.1.9). Catalysed by acetyl-CoA C-acetyltransferase: ACAT2, ACAT1; acetyl-CoA acyltransferase 2: ACAA2; acetyl-CoA acyltransferase: HADHB; acetyl-CoA acyltransferase 1: ACAA1.

## Further reactions
Hexadecanoic acid <=> Palmitoyl-CoA. ATP + Hexadecanoic acid + CoA <=> AMP + Palmitoyl-CoA + Diphosphate (R01280, EC 6.2.1.3). Catalysed by long-chain-fatty-acid---CoA ligase: ACSL4 (123021899), ACSL3 (123024710), ACSL5 (123027654), ACSL1 (123033284), ACSL6 (123035873); long-chain-fatty-acid---CoA ligase: ACSBG2 (123017582), ACSBG1 (123027784).
L-Palmitoylcarnitine => Palmitoyl-CoA. Palmitoyl-CoA + L-Carnitine <=> CoA + L-Palmitoylcarnitine (R01923, EC 2.3.1.21). Catalysed by carnitine O-palmitoyltransferase 1, liver isoform: CPT1A (123021105); carnitine O-palmitoyltransferase 2: CPT2 (123023330), 123031313; carnitine O-palmitoyltransferase 1, muscle isoform: CPT1B (123023169).
Glutaryl-CoA => Crotonoyl-CoA. Glutaryl-CoA + FAD <=> FADH2 + Crotonoyl-CoA + CO2 (R02487, EC 1.3.8.6). Catalysed by glutaryl-CoA dehydrogenase: GCDH (123030034).
cis,cis-3,6-Dodecadienoyl-CoA <=> trans,cis-Lauro-2,6-dienoyl-CoA (R04756, EC 5.3.3.8). Catalysed by enoyl-CoA hydratase / 3-hydroxyacyl-CoA dehydrogenase / 3,2-trans-enoyl-CoA isomerase: EHHADH; Delta3-Delta2-enoyl-CoA isomerase: ECI1 (123025003); Delta3-Delta2-enoyl-CoA isomerase: 123020611.
Primary alcohol <=> Aldehyde. Primary alcohol + NAD+ <=> Aldehyde + NADH + H+ (R00623, EC 1.1.1.1). Catalysed by S-(hydroxymethyl)glutathione dehydrogenase / alcohol dehydrogenase: 123022679; alcohol dehydrogenase 1/7: 123022759, 123022958, 123022959, 123023022, 123028157.
Aldehyde <=> Fatty acid. Aldehyde + NAD+ + H2O <=> Fatty acid + NADH + H+ (R00631, EC 1.2.1.3). Catalysed by aldehyde dehydrogenase (NAD+): ALDH3A2 (123023326), ALDH2 (123028757), ALDH16A1 (123032129); aldehyde dehydrogenase family 9 member A1: ALDH9A1 (123028003); aldehyde dehydrogenase family 7 member A1: ALDH7A1 (123031275).
Fatty acid => omega-Hydroxy fatty acid. Fatty acid + Oxygen + [Reduced NADPH---hemoprotein reductase] <=> omega-Hydroxy fatty acid + [Oxidized NADPH---hemoprotein reductase] + H2O (R01348, EC 1.14.14.80). Catalysed by long-chain fatty acid omega-monooxygenase: 123023105.

This pathway is Fatty acid degradation - Varanus komodoensis (Komodo dragon).
KEGG pathway vko00071
Class: Metabolism > Lipid metabolism

## Modules complete in this genome
beta-Oxidation, acyl-CoA synthesis (M00086)
beta-Oxidation (M00087)
